A KEGG organism pathway
Organism: Roseovarius indicus (Prokaryotes > Bacteria > Alphaproteobacteria > Roseovarius)
Genes are placed on KEGG's reference pathway by orthology. The organism may not use every step.

## Genes
  rpoB (RIdsm_00222): DNA-directed RNA polymerase subunit beta [K03043; EC 2.7.7.6]
  rpoC (RIdsm_00223): DNA-directed RNA polymerase subunit beta' [K03046; EC 2.7.7.6]
  rpoA (RIdsm_03866): DNA-directed RNA polymerase subunit alpha [K03040; EC 2.7.7.6]
  rpoZ (RIdsm_00524): DNA-directed RNA polymerase subunit omega [K03060; EC 2.7.7.6]

The pathway described above: RNA polymerase - Roseovarius indicus
KEGG pathway rid03020
Class: Genetic Information Processing > Transcription
